Glycerol degradation via glycerol kinase pathway in Roseburia faecis

Class: Polyol metabolism. Proteins placed by automatic annotation (unreviewed entries).

Sub-pathway: sn-glycerol 3-phosphate from glycerol
Step 1 of 1: glycerol kinase (EC 2.7.1.30). Genes: glpK (M72_21371, A0A0M6WFE6)
  glycerol + ATP = sn-glycerol 3-phosphate + ADP + H(+) [RHEA:21644]
